114527.3 (emmamglass/ProbioticsAndWomensHealth): Glycerolipid metabolism
Organism: Mogibacterium diversum
4 reactions and 11 genes.
The model file names no subsystems; reactions are grouped by the subsystem or pathway that their identifiers have in BiGG, VMH, KEGG or MetaCyc, so a group may be only a fragment of its pathway.
Identifiers like mpg:Theba_2702 are KEGG genes, often of other species, which seem to stand in for this genome's matching genes.

1. Phosphatidylglycerol:Membrane-Derived-Oligosaccharide-D-Glucose Glycerophosphotransferase (rxn06850_c), EC 2.7.8.20
   Phosphatidylglycerol + Diglucosyl-diacylglycerol ⇌ Glycerophosphoglycoglycerolipid + 1,2-Diacyl-sn-glycerol  (cytosol)
   Genes: mpg:Theba_2702

2. ATP:1,2-diacylglycerol 3-phosphotransferase (rxn06139_c), EC 2.7.1.107
   ATP + 1,2-Diacyl-sn-glycerol ⇌ 1,2-diacyl-sn-glycerol 3-phosphate + ADP + H+  (cytosol)
   Genes: apr:Apre_0330 or mdv:C5Q96_04040 or mdv:C5Q96_00565

3. Monoacylglycerol Acylhydrolase (rxn15667_c), EC 3.1.1.23, 3.1.1.79
   Glyceride + H2O ⇌ Carboxylic acid + H+ + Glycerol  (cytosol)
   Genes: tdi:AUW17_11490 or hau:Haur_2956 or aoc:Aocu_06820 or asu:Asuc_1643 or has:Halsa_0899 or shy:SHJG_7692

4. ATP:glycerol 3-phosphotransferase (rxn00615_c), EC 2.7.1.30
   Glycerol + ATP ⇌ Glycerol-3-phosphate + ADP + H+  (cytosol)
   Genes: mdv:C5Q96_04660

Genes: mpg:Theba_2702, mdv:C5Q96_04660, tdi:AUW17_11490, hau:Haur_2956, aoc:Aocu_06820, asu:Asuc_1643, has:Halsa_0899, shy:SHJG_7692, apr:Apre_0330, mdv:C5Q96_04040, mdv:C5Q96_00565